# Chromatin organisation > post-translational histone modification > histone methylation > KDM1-type histone demethylase activities > histone demethylase (KDM1d)

Organism: Arabidopsis thaliana
Source: MapMan bin assignment (MapMan store resource 532)

Genes assigned to this bin (1):
- LDL3 (LSD1-like 3)

Identifier: 12.3.1.3.2
Parent bin: Chromatin organisation > post-translational histone modification > histone methylation > KDM1-type histone demethylase activities
